MapMan bin: Solute transport > carrier-mediated transport > DMT superfamily > nucleobase cation transporter (UPS)
Species: Solanum lycopersicum
Database: MapMan bin assignment (PLAZA 5.0)
Identifier: 24.2.1.2
Parent bin: Solute transport > carrier-mediated transport > DMT superfamily

Genes assigned to this bin (4):
Solyc05g012310.4, Solyc05g012325.1, LOC101257994, Solyc04g005410.3
